Organism: Actinopolyspora xinjiangensis. Proteins placed by automatic annotation (unreviewed entries).

Sub-pathway: L-homoserine from L-aspartate
Step 1 of 3: aspartate kinase (EC 2.7.2.4). Genes: SAMN04487905_11490 (A0A1H0WRS0)
  L-aspartate + ATP = 4-phospho-L-aspartate + ADP [RHEA:23776]
Step 2 of 3: aspartate-semialdehyde dehydrogenase (EC 1.2.1.11). Genes: asd (SAMN04487905_11491, A0A1H0WRS8)
  L-aspartate 4-semialdehyde + phosphate + NADP(+) = 4-phospho-L-aspartate + NADPH + H(+) [RHEA:24284]
Step 3 of 3: homoserine dehydrogenase (EC 1.1.1.3). Genes: SAMN04487905_107107 (A0A1H0US16)
  L-homoserine + NAD(+) = L-aspartate 4-semialdehyde + NADH + H(+) [RHEA:15757]
  L-homoserine + NADP(+) = L-aspartate 4-semialdehyde + NADPH + H(+) [RHEA:15761]

Sub-pathway: L-methionine from L-homocysteine (MetE route)
Step 1 of 1: 5-methyltetrahydropteroyltriglutamate--homocysteine S-methyltransferase (EC 2.1.1.14). Genes: metE (SAMN04487905_107138, A0A1H0UTC7)
  5-methyltetrahydropteroyltri-L-glutamate + L-homocysteine = tetrahydropteroyltri-L-glutamate + L-methionine [RHEA:21196]

Sub-pathway: L-methionine from L-homocysteine (MetH route)
Step 1 of 1: methionine synthase (EC 2.1.1.13). Genes: SAMN04487905_1133 (A0A1H0WL99)
  (6S)-5-methyl-5,6,7,8-tetrahydrofolate + L-homocysteine = (6S)-5,6,7,8-tetrahydrofolate + L-methionine [RHEA:11172]

Pathway: L-methionine biosynthesis via de novo pathway (amino-acid biosynthesis) in Actinopolyspora xinjiangensis.
